# F775_32062 targets (part 2 of 4)

Organism: Aegilops tauschii
Source: PlantRegMap
Method: promoter scan with the factor's binding motif, no further support

Genes with the motif in their promoter, continued:
F775_08278, F775_08291, F775_08295, F775_08304, F775_08308, F775_08309, F775_08311, F775_08322, F775_08323, F775_08325, F775_08329, F775_08332, F775_08336, F775_08337, F775_08338, F775_08340, F775_08349, F775_08353, F775_08356, F775_08359, F775_08361, F775_08363, F775_08364, F775_08365, F775_08368,
F775_08375, F775_08378, F775_08383, F775_08385, F775_08391, F775_08395, F775_08407, F775_08409, F775_08411, F775_08412, F775_08416, F775_08422, F775_08425, F775_08426, F775_08429, F775_08432, F775_08440, F775_08442, F775_08446, F775_08450, F775_08451, F775_08459, F775_08466, F775_08467, F775_08468,
F775_08470, F775_08477, F775_08481, F775_08487, F775_08491, F775_08493, F775_08503, F775_08504, F775_08515, F775_08517, F775_08522, F775_08524, F775_08531, F775_08542, F775_08543, F775_08544, F775_08546, F775_08556, F775_08558, F775_08569, F775_08571, F775_08572, F775_08575, F775_08576, F775_08577,
F775_08586, F775_08598, F775_08601, F775_08604, F775_08606, F775_08608, F775_08609, F775_08611, F775_08616, F775_08618, F775_08626, F775_08635, F775_08637, F775_08645, F775_08646, F775_08655, F775_08657, F775_08659, F775_08661, F775_08679, F775_08680, F775_08685, F775_08692, F775_08694, F775_08698,
F775_08704, F775_08709, F775_08713, F775_08718, F775_08721, F775_08725, F775_08727, F775_08735, F775_08740, F775_08744, F775_08749, F775_08753, F775_08757, F775_08762, F775_08771, F775_08773, F775_08774, F775_08776, F775_08779, F775_08783, F775_08789, F775_08793, F775_08795, F775_08798, F775_08802,
F775_08805, F775_08815, F775_08818, F775_08819, F775_08820, F775_08824, F775_08825, F775_08827, F775_08835, F775_08837, F775_08840, F775_08843, F775_08845, F775_08846, F775_08861, F775_08872, F775_08873, F775_08887, F775_08901, F775_08910, F775_08913, F775_08927, F775_08928, F775_08931, F775_08935,
F775_08937, F775_08942, F775_08945, F775_08947, F775_08949, F775_08952, F775_08956, F775_08957, F775_08958, F775_08967, F775_08968, F775_08970, F775_08973, F775_08974, F775_08977, F775_08981, F775_08988, F775_08991, F775_08993, F775_08994, F775_08998, F775_09002, F775_09003, F775_09008, F775_09017,
F775_09018, F775_09021, F775_09028, F775_09031, F775_09033, F775_09040, F775_09042, F775_09044, F775_09053, F775_09054, F775_09062, F775_09063, F775_09066, F775_09071, F775_09072, F775_09075, F775_09077, F775_09086, F775_09089, F775_09100, F775_09103, F775_09105, F775_09106, F775_09109, F775_09110,
F775_09113, F775_09115, F775_09116, F775_09118, F775_09119, F775_09136, F775_09137, F775_09140, F775_09146, F775_09150, F775_09153, F775_09155, F775_09156, F775_09162, F775_09165, F775_09167, F775_09173, F775_09178, F775_09179, F775_09180, F775_09182, F775_09184, F775_09185, F775_09188, F775_09192,
F775_09199, F775_09202, F775_09205, F775_09207, F775_09212, F775_09219, F775_09225, F775_09227, F775_09231, F775_09232, F775_09234, F775_09235, F775_09239, F775_09242, F775_09244, F775_09256, F775_09263, F775_09265, F775_09268, F775_09282, F775_09284, F775_09303, F775_09304, F775_09306, F775_09309,
F775_09313, F775_09314, F775_09331, F775_09347, F775_09353, F775_09360, F775_09369, F775_09371, F775_09382, F775_09385, F775_09387, F775_09389, F775_09394, F775_09404, F775_09407, F775_09409, F775_09414, F775_09417, F775_09423, F775_09425, F775_09426, F775_09445, F775_09450, F775_09455, F775_09458,
F775_09459, F775_09463, F775_09465, F775_09468, F775_09478, F775_09480, F775_09482, F775_09485, F775_09489, F775_09491, F775_09496, F775_09504, F775_09508, F775_09509, F775_09513, F775_09514, F775_09515, F775_09520, F775_09521, F775_09523, F775_09533, F775_09535, F775_09538, F775_09540, F775_09548,
F775_09552, F775_09563, F775_09565, F775_09566, F775_09568, F775_09571, F775_09572, F775_09574, F775_09577, F775_09578, F775_09599, F775_09600, F775_09610, F775_09613, F775_09614, F775_09621, F775_09625, F775_09630, F775_09631, F775_09635, F775_09638, F775_09651, F775_09655, F775_09657, F775_09658,
F775_09666, F775_09668, F775_09672, F775_09674, F775_09679, F775_09682, F775_09688, F775_09697, F775_09699, F775_09714, F775_09724, F775_09725, F775_09726, F775_09728, F775_09731, F775_09739, F775_09751, F775_09752, F775_09755, F775_09759, F775_09763, F775_09765, F775_09770, F775_09774, F775_09775,
F775_09780, F775_09785, F775_09786, F775_09791, F775_09803, F775_09804, F775_09808, F775_09814, F775_09822, F775_09824, F775_09827, F775_09837, F775_09844, F775_09845, F775_09848, F775_09853, F775_09855, F775_09856, F775_09857, F775_09860, F775_09861, F775_09868, F775_09869, F775_09870, F775_09875,
F775_09885, F775_09886, F775_09904, F775_09908, F775_09909, F775_09913, F775_09916, F775_09925, F775_09929, F775_09931, F775_09933, F775_09944, F775_09952, F775_09955, F775_09958, F775_09959, F775_09962, F775_09972, F775_09974, F775_09977, F775_09979, F775_09988, F775_10000, F775_10002, F775_10005,
F775_10007, F775_10009, F775_10014, F775_10015, F775_10017, F775_10027, F775_10028, F775_10031, F775_10033, F775_10039, F775_10040, F775_10044, F775_10047, F775_10048, F775_10049, F775_10050, F775_10054, F775_10059, F775_10060, F775_10061, F775_10064, F775_10065, F775_10072, F775_10073, F775_10076,
F775_10079, F775_10080, F775_10083, F775_10084, F775_10085, F775_10087, F775_10096, F775_10097, F775_10101, F775_10106, F775_10107, F775_10114, F775_10115, F775_10116, F775_10117, F775_10123, F775_10125, F775_10129, F775_10131, F775_10137, F775_10139, F775_10155, F775_10156, F775_10168, F775_10175,
F775_10181, F775_10186, F775_10187, F775_10189, F775_10190, F775_10192, F775_10197, F775_10200, F775_10201, F775_10209, F775_10211, F775_10215, F775_10216, F775_10226, F775_10227, F775_10228, F775_10230, F775_10241, F775_10242, F775_10243, F775_10244, F775_10246, F775_10258, F775_10261, F775_10263,
F775_10268, F775_10269, F775_10274, F775_10281, F775_10285, F775_10286, F775_10297, F775_10302, F775_10316, F775_10320, F775_10324, F775_10330, F775_10332, F775_10333, F775_10334, F775_10339, F775_10342, F775_10343, F775_10344, F775_10350, F775_10355, F775_10357, F775_10371, F775_10372, F775_10378,
F775_10379, F775_10380, F775_10381, F775_10383, F775_10386, F775_10387, F775_10398, F775_10401, F775_10412, F775_10416, F775_10417, F775_10421, F775_10422, F775_10434, F775_10444, F775_10445, F775_10446, F775_10448, F775_10455, F775_10456, F775_10459, F775_10462, F775_10463, F775_10468, F775_10470,
F775_10473, F775_10487, F775_10509, F775_10510, F775_10513, F775_10515, F775_10516, F775_10529, F775_10532, F775_10558, F775_10562, F775_10567, F775_10574, F775_10594, F775_10595, F775_10597, F775_10600, F775_10613, F775_10614, F775_10625, F775_10627, F775_10629, F775_10632, F775_10651, F775_10666,
F775_10669, F775_10679, F775_10689, F775_10700, F775_10705, F775_10710, F775_10712, F775_10717, F775_10720, F775_10724, F775_10732, F775_10740, F775_10742, F775_10743, F775_10744, F775_10750, F775_10752, F775_10760, F775_10763, F775_10780, F775_10790, F775_10792, F775_10795, F775_10798, F775_10799,
F775_10800, F775_10809, F775_10810, F775_10812, F775_10813, F775_10814, F775_10821, F775_10824, F775_10829, F775_10831, F775_10832, F775_10833, F775_10845, F775_10853, F775_10854, F775_10859, F775_10869, F775_10877, F775_10886, F775_10887, F775_10890, F775_10899, F775_10906, F775_10912, F775_10917,
F775_10924, F775_10926, F775_10936, F775_10942, F775_10953, F775_10964, F775_10965, F775_10980, F775_10994, F775_10996, F775_11000, F775_11004, F775_11007, F775_11017, F775_11020, F775_11028, F775_11037, F775_11040, F775_11045, F775_11055, F775_11067, F775_11073, F775_11075, F775_11076, F775_11083,
F775_11085, F775_11086, F775_11089, F775_11096, F775_11101, F775_11106, F775_11133, F775_11137, F775_11139, F775_11145, F775_11154, F775_11160, F775_11164, F775_11165, F775_11172, F775_11187, F775_11188, F775_11193, F775_11203, F775_11208, F775_11214, F775_11215, F775_11217, F775_11222, F775_11229,
F775_11232, F775_11236, F775_11237, F775_11239, F775_11245, F775_11249, F775_11250, F775_11252, F775_11253, F775_11257, F775_11259, F775_11261, F775_11263, F775_11264, F775_11269, F775_11270, F775_11287, F775_11293, F775_11296, F775_11301, F775_11315, F775_11316, F775_11318, F775_11325, F775_11339,
F775_11342, F775_11345, F775_11361, F775_11367, F775_11381, F775_11388, F775_11391, F775_11395, F775_11396, F775_11403, F775_11407, F775_11410, F775_11414, F775_11416, F775_11417, F775_11420, F775_11439, F775_11443, F775_11446, F775_11474, F775_11481, F775_11482, F775_11484, F775_11485, F775_11490,
F775_11491, F775_11511, F775_11512, F775_11514, F775_11516, F775_11520, F775_11523, F775_11530, F775_11533, F775_11534, F775_11536, F775_11551, F775_11565, F775_11566, F775_11569, F775_11580, F775_11581, F775_11582, F775_11585, F775_11587, F775_11590, F775_11593, F775_11596, F775_11600, F775_11606,
F775_11607, F775_11609, F775_11614, F775_11623, F775_11631, F775_11646, F775_11647, F775_11649, F775_11654, F775_11659, F775_11668, F775_11675, F775_11681, F775_11695, F775_11699, F775_11714, F775_11715, F775_11719, F775_11732, F775_11735, F775_11737, F775_11745, F775_11747, F775_11756, F775_11762,
F775_11764, F775_11765, F775_11767, F775_11768, F775_11769, F775_11770, F775_11780, F775_11794, F775_11798, F775_11809, F775_11815, F775_11831, F775_11843, F775_11846, F775_11858, F775_11861, F775_11869, F775_11876, F775_11878, F775_11883, F775_11892, F775_11893, F775_11902, F775_11913, F775_11914,
F775_11916, F775_11926, F775_11927, F775_11937, F775_11940, F775_11956, F775_11959, F775_11980, F775_11997, F775_11998, F775_11999, F775_12004, F775_12008, F775_12009, F775_12013, F775_12017, F775_12018, F775_12021, F775_12025, F775_12027, F775_12037, F775_12043, F775_12044, F775_12051, F775_12064,
F775_12065, F775_12076, F775_12094, F775_12101, F775_12103, F775_12110, F775_12111, F775_12118, F775_12123, F775_12126, F775_12136, F775_12138, F775_12140, F775_12141, F775_12142, F775_12145, F775_12147, F775_12153, F775_12162, F775_12167, F775_12173, F775_12175, F775_12176, F775_12177, F775_12179,
F775_12180, F775_12189, F775_12197, F775_12199, F775_12201, F775_12207, F775_12211, F775_12213, F775_12215, F775_12218, F775_12223, F775_12224, F775_12230, F775_12231, F775_12232, F775_12240, F775_12245, F775_12246, F775_12249, F775_12251, F775_12252, F775_12264, F775_12265, F775_12269, F775_12272,
F775_12273, F775_12275, F775_12280, F775_12285, F775_12297, F775_12305, F775_12312, F775_12314, F775_12315, F775_12316, F775_12319, F775_12326, F775_12327, F775_12331, F775_12333, F775_12334, F775_12335, F775_12342, F775_12367, F775_12369, F775_12373, F775_12374, F775_12375, F775_12385, F775_12404,
F775_12410, F775_12415, F775_12418, F775_12419, F775_12422, F775_12439, F775_12441, F775_12446, F775_12450, F775_12452, F775_12454, F775_12455, F775_12466, F775_12475, F775_12477, F775_12482, F775_12506, F775_12510, F775_12511, F775_12515, F775_12520, F775_12522, F775_12526, F775_12539, F775_12540,
F775_12543, F775_12545, F775_12559, F775_12565, F775_12566, F775_12568, F775_12572, F775_12574, F775_12582, F775_12593, F775_12600, F775_12602, F775_12603, F775_12613, F775_12615, F775_12616, F775_12617, F775_12619, F775_12620, F775_12621, F775_12628, F775_12635, F775_12663, F775_12666, F775_12691,
F775_12703, F775_12709, F775_12720, F775_12731, F775_12744, F775_12746, F775_12748, F775_12754, F775_12756, F775_12771, F775_12780, F775_12793, F775_12796, F775_12801, F775_12811, F775_12823, F775_12827, F775_12836, F775_12842, F775_12851, F775_12864, F775_12865, F775_12867, F775_12868, F775_12879,
F775_12880, F775_12882, F775_12884, F775_12904, F775_12908, F775_12909, F775_12911, F775_12914, F775_12918, F775_12927, F775_12930, F775_12931, F775_12932, F775_12938, F775_12950, F775_12960, F775_12975, F775_12978, F775_12979, F775_12981, F775_12982, F775_12987, F775_12990, F775_12992, F775_12993,
F775_12997, F775_13008, F775_13014, F775_13016, F775_13019, F775_13024, F775_13027, F775_13032, F775_13039, F775_13049, F775_13057, F775_13062, F775_13065, F775_13074, F775_13081, F775_13083, F775_13084, F775_13088, F775_13100, F775_13110, F775_13111, F775_13121, F775_13133, F775_13140, F775_13144,
F775_13147, F775_13154, F775_13158, F775_13164, F775_13173, F775_13174, F775_13185, F775_13187, F775_13194, F775_13200, F775_13204, F775_13213, F775_13220, F775_13221, F775_13224, F775_13229, F775_13230, F775_13242, F775_13244, F775_13245, F775_13258, F775_13263, F775_13265, F775_13267, F775_13268,
F775_13274, F775_13278, F775_13291, F775_13304, F775_13307, F775_13309, F775_13312, F775_13316, F775_13319, F775_13325, F775_13330, F775_13337, F775_13346, F775_13351, F775_13356, F775_13357, F775_13358, F775_13375, F775_13376, F775_13377, F775_13380, F775_13382, F775_13385, F775_13394, F775_13399,
F775_13402, F775_13404, F775_13407, F775_13413, F775_13417, F775_13430, F775_13432, F775_13433, F775_13438, F775_13447, F775_13451, F775_13454, F775_13455, F775_13463, F775_13465, F775_13467, F775_13474, F775_13477, F775_13481, F775_13485, F775_13488, F775_13490, F775_13495, F775_13496, F775_13497,
F775_13501, F775_13505, F775_13507, F775_13518, F775_13522, F775_13525, F775_13528, F775_13532, F775_13539, F775_13556, F775_13574, F775_13579, F775_13580, F775_13586, F775_13590, F775_13594, F775_13598, F775_13605, F775_13606, F775_13610, F775_13618, F775_13620, F775_13632, F775_13638, F775_13643,
F775_13645, F775_13652, F775_13654, F775_13657, F775_13663, F775_13665, F775_13666, F775_13669, F775_13673, F775_13676, F775_13680, F775_13682, F775_13684, F775_13686, F775_13687, F775_13712, F775_13713, F775_13723, F775_13727, F775_13730, F775_13731, F775_13734, F775_13739, F775_13745, F775_13758,
F775_13760, F775_13764, F775_13770, F775_13783, F775_13791, F775_13793, F775_13795, F775_13797, F775_13798, F775_13804, F775_13810, F775_13814, F775_13816, F775_13820, F775_13822, F775_13831, F775_13834, F775_13841, F775_13846, F775_13853, F775_13855, F775_13856, F775_13879, F775_13887, F775_13901,
F775_13907, F775_13932, F775_13940, F775_13941, F775_13945, F775_13946, F775_13949, F775_13952, F775_13953, F775_13954, F775_13955, F775_13956, F775_13957, F775_13958, F775_13961, F775_13964, F775_13966, F775_13967, F775_13979, F775_13980, F775_13987, F775_13995, F775_14001, F775_14006, F775_14009,
F775_14013, F775_14015, F775_14027, F775_14029, F775_14030, F775_14034, F775_14040, F775_14041, F775_14045, F775_14050, F775_14051, F775_14053, F775_14063, F775_14064, F775_14065, F775_14068, F775_14071, F775_14072, F775_14078, F775_14082, F775_14088, F775_14108, F775_14111, F775_14120, F775_14129,
F775_14132, F775_14138, F775_14139, F775_14142, F775_14163, F775_14166, F775_14177, F775_14180, F775_14183, F775_14188, F775_14192, F775_14197, F775_14202, F775_14205, F775_14209, F775_14214, F775_14215, F775_14217, F775_14238, F775_14242, F775_14246, F775_14250, F775_14251, F775_14252, F775_14254,
F775_14256, F775_14262, F775_14263, F775_14266, F775_14270, F775_14273, F775_14276, F775_14283, F775_14284, F775_14303, F775_14307, F775_14308, F775_14313, F775_14317, F775_14333, F775_14341, F775_14352, F775_14358, F775_14365, F775_14379, F775_14388, F775_14390, F775_14392, F775_14395, F775_14396,
F775_14401, F775_14402, F775_14404, F775_14408, F775_14414, F775_14420, F775_14430, F775_14431, F775_14432, F775_14436, F775_14442, F775_14447, F775_14453, F775_14465, F775_14469, F775_14471, F775_14475, F775_14483, F775_14488, F775_14490, F775_14491, F775_14492, F775_14493, F775_14498, F775_14500,
F775_14504, F775_14521, F775_14523, F775_14530, F775_14531, F775_14542, F775_14549, F775_14551, F775_14554, F775_14559, F775_14560, F775_14563, F775_14564, F775_14589, F775_14604, F775_14606, F775_14612, F775_14620, F775_14636, F775_14640, F775_14643, F775_14663, F775_14668, F775_14674, F775_14681,
F775_14683, F775_14685, F775_14687, F775_14689, F775_14700, F775_14709, F775_14710, F775_14713, F775_14722, F775_14724, F775_14730, F775_14733, F775_14740, F775_14747, F775_14753, F775_14755, F775_14758, F775_14764, F775_14768, F775_14772, F775_14778, F775_14780, F775_14781, F775_14784, F775_14787,
F775_14790, F775_14792, F775_14793, F775_14794, F775_14795, F775_14797, F775_14802, F775_14805, F775_14807, F775_14812, F775_14819, F775_14820, F775_14830, F775_14839, F775_14840, F775_14852, F775_14853, F775_14857, F775_14859, F775_14860, F775_14861, F775_14865, F775_14879, F775_14884, F775_14892,
F775_14912, F775_14914, F775_14918, F775_14925, F775_14931, F775_14941, F775_14945, F775_14947, F775_14952, F775_14955, F775_14956, F775_14957, F775_14958, F775_14967, F775_14969, F775_14980, F775_14981, F775_14988, F775_14992, F775_15004, F775_15005, F775_15007, F775_15008, F775_15020, F775_15023,
F775_15028, F775_15033, F775_15041, F775_15049, F775_15051, F775_15052, F775_15059, F775_15068, F775_15077, F775_15085, F775_15087, F775_15097, F775_15101, F775_15102, F775_15122, F775_15126, F775_15133, F775_15141, F775_15142, F775_15146, F775_15147, F775_15159, F775_15160, F775_15171, F775_15172,
F775_15175, F775_15176, F775_15181, F775_15184, F775_15194, F775_15195, F775_15208, F775_15215, F775_15216, F775_15227, F775_15233, F775_15235, F775_15239, F775_15244, F775_15245, F775_15251, F775_15253, F775_15259, F775_15262, F775_15280, F775_15281, F775_15288, F775_15292, F775_15304, F775_15309,
F775_15311, F775_15313, F775_15321, F775_15324, F775_15328, F775_15330, F775_15336, F775_15357, F775_15365, F775_15366, F775_15371, F775_15376, F775_15386, F775_15388, F775_15389, F775_15391, F775_15398, F775_15402, F775_15404, F775_15407, F775_15410, F775_15415, F775_15416, F775_15423, F775_15435,
F775_15437, F775_15439, F775_15443, F775_15446, F775_15468, F775_15477, F775_15482, F775_15489, F775_15493, F775_15494, F775_15506, F775_15511, F775_15518, F775_15521, F775_15524, F775_15527, F775_15532, F775_15536, F775_15544, F775_15547, F775_15552, F775_15564, F775_15566, F775_15569, F775_15570,
F775_15575, F775_15596, F775_15602, F775_15614, F775_15619, F775_15622, F775_15628, F775_15629, F775_15641, F775_15649, F775_15650, F775_15652, F775_15674, F775_15676, F775_15682, F775_15688, F775_15690, F775_15692, F775_15699, F775_15701, F775_15705, F775_15714, F775_15717, F775_15721, F775_15724,
F775_15729, F775_15742, F775_15762, F775_15764, F775_15769, F775_15776, F775_15778, F775_15783, F775_15790, F775_15791, F775_15792, F775_15794, F775_15799, F775_15807, F775_15810, F775_15819, F775_15821, F775_15822, F775_15825, F775_15826, F775_15827, F775_15837, F775_15840, F775_15861, F775_15863,
F775_15866, F775_15873, F775_15880, F775_15883, F775_15884, F775_15892, F775_15893, F775_15907, F775_15908, F775_15912, F775_15914, F775_15919, F775_15928, F775_15929, F775_15931, F775_15932, F775_15937, F775_15946, F775_15947, F775_15948, F775_15953, F775_15956, F775_15971, F775_15974, F775_15981,
F775_15983, F775_16000, F775_16002, F775_16004, F775_16006, F775_16022, F775_16026, F775_16027, F775_16029, F775_16030, F775_16031, F775_16051, F775_16056, F775_16059, F775_16064, F775_16072, F775_16074, F775_16083, F775_16085, F775_16089, F775_16100, F775_16101, F775_16103, F775_16105, F775_16106,
F775_16112, F775_16113, F775_16119, F775_16124, F775_16128, F775_16130, F775_16139, F775_16141, F775_16149, F775_16152, F775_16156, F775_16171, F775_16179, F775_16181, F775_16184, F775_16192, F775_16203, F775_16213, F775_16231, F775_16235, F775_16239, F775_16242, F775_16243, F775_16249, F775_16251,
F775_16254, F775_16260, F775_16272, F775_16273, F775_16277, F775_16283, F775_16285, F775_16290, F775_16321, F775_16325, F775_16331, F775_16333, F775_16335, F775_16345, F775_16346, F775_16348, F775_16352, F775_16358, F775_16361, F775_16366, F775_16378, F775_16380, F775_16381, F775_16385, F775_16390,
F775_16391, F775_16397, F775_16402, F775_16406, F775_16414, F775_16440, F775_16444, F775_16448, F775_16449, F775_16453, F775_16454, F775_16456, F775_16457, F775_16467, F775_16476, F775_16481, F775_16487, F775_16491, F775_16494, F775_16497, F775_16510, F775_16530, F775_16537, F775_16547, F775_16553,
F775_16563, F775_16575, F775_16578, F775_16580, F775_16582, F775_16585, F775_16593, F775_16594, F775_16597, F775_16616, F775_16631, F775_16633, F775_16634, F775_16643, F775_16645, F775_16647, F775_16649, F775_16651, F775_16653, F775_16674, F775_16678, F775_16685, F775_16692, F775_16693, F775_16703,
F775_16706, F775_16708, F775_16711, F775_16725, F775_16742, F775_16748, F775_16751, F775_16758, F775_16765, F775_16766, F775_16776, F775_16781, F775_16793, F775_16798, F775_16799, F775_16805, F775_16807, F775_16808, F775_16825, F775_16833, F775_16841, F775_16858, F775_16859, F775_16861, F775_16862,
F775_16872, F775_16873, F775_16875, F775_16884, F775_16893, F775_16898, F775_16901, F775_16908, F775_16909, F775_16920, F775_16922, F775_16934, F775_16935, F775_16936, F775_16939, F775_16940, F775_16942, F775_16944, F775_16946, F775_16951, F775_16956, F775_16958, F775_16959, F775_16960, F775_16962,
F775_16972, F775_16973, F775_16982, F775_16983, F775_16989, F775_16993, F775_16994, F775_17007, F775_17009, F775_17012, F775_17014, F775_17018, F775_17024, F775_17031, F775_17050, F775_17051, F775_17052, F775_17054, F775_17060, F775_17062, F775_17070, F775_17071, F775_17072, F775_17073, F775_17074,
F775_17079, F775_17083, F775_17087, F775_17088, F775_17090, F775_17091, F775_17094, F775_17099, F775_17100, F775_17117, F775_17118, F775_17122, F775_17135, F775_17140, F775_17145, F775_17146, F775_17148, F775_17151, F775_17155, F775_17156, F775_17157, F775_17162, F775_17166, F775_17167, F775_17193,
F775_17199, F775_17200, F775_17201, F775_17214, F775_17218, F775_17220, F775_17221, F775_17225, F775_17232, F775_17233, F775_17234, F775_17236, F775_17243, F775_17251, F775_17254, F775_17255, F775_17257, F775_17261, F775_17263, F775_17278, F775_17280, F775_17285, F775_17287, F775_17292, F775_17293,
F775_17298, F775_17304, F775_17314, F775_17323, F775_17328, F775_17337, F775_17342, F775_17347, F775_17348, F775_17350, F775_17366, F775_17368, F775_17369, F775_17375, F775_17376, F775_17386, F775_17389, F775_17394, F775_17395, F775_17397, F775_17401, F775_17410, F775_17416, F775_17424, F775_17425,
F775_17427, F775_17442, F775_17446, F775_17447, F775_17451, F775_17453, F775_17460, F775_17465, F775_17472, F775_17480, F775_17494, F775_17496, F775_17497, F775_17499, F775_17511, F775_17516, F775_17520, F775_17521, F775_17524, F775_17525, F775_17528, F775_17532, F775_17540, F775_17543, F775_17547,
F775_17553, F775_17555, F775_17559, F775_17561, F775_17563, F775_17564, F775_17580, F775_17581, F775_17583, F775_17595, F775_17597, F775_17598, F775_17619, F775_17621, F775_17625, F775_17631, F775_17632, F775_17645, F775_17646, F775_17655, F775_17658, F775_17664, F775_17669, F775_17681, F775_17683,
F775_17687, F775_17690, F775_17692, F775_17696, F775_17697, F775_17706, F775_17707, F775_17708, F775_17710, F775_17716, F775_17720, F775_17730, F775_17740, F775_17759, F775_17762, F775_17767, F775_17769, F775_17772, F775_17774, F775_17777, F775_17778, F775_17791, F775_17792, F775_17794, F775_17803,
F775_17817, F775_17820, F775_17827, F775_17829, F775_17830, F775_17831, F775_17834, F775_17836, F775_17840, F775_17853, F775_17861, F775_17867, F775_17868, F775_17869, F775_17886, F775_17890, F775_17894, F775_17895, F775_17898, F775_17899, F775_17907, F775_17908, F775_17909, F775_17910, F775_17912,
F775_17913, F775_17914, F775_17917, F775_17920, F775_17934, F775_17936, F775_17937, F775_17945, F775_17949, F775_17953, F775_17956, F775_17961, F775_17963, F775_17967, F775_17970, F775_17971, F775_17974, F775_17979, F775_17982, F775_17988, F775_18005, F775_18012, F775_18015, F775_18028, F775_18030,
F775_18031, F775_18037, F775_18041, F775_18044, F775_18048, F775_18049, F775_18050, F775_18054, F775_18062, F775_18063, F775_18075, F775_18076, F775_18077, F775_18080, F775_18096, F775_18100, F775_18101, F775_18112, F775_18120, F775_18121, F775_18123, F775_18127, F775_18149, F775_18154, F775_18156
